Protein neddylation in Salarias fasciatus

Class: Protein modification. Proteins placed by automatic annotation (unreviewed entries).

Other members. Genes: nae1 (A0A672GW89), uba3 (A0A672HUI1), LOC115407793 (A0A672J2Y2)
